# Galactose metabolism - Candidatus Jettenia sp.
KEGG pathway jet00052
Organism: Candidatus Jettenia sp. (Prokaryotes > Bacteria > Planctomycetota > Jettenia)
Genes are placed on KEGG's reference pathway by orthology. The organism may not use every step.
Only part of this genome's gene assignments is listed here.
Class: Metabolism > Carbohydrate metabolism

Galactose degradation, Leloir pathway, galactose => alpha-D-glucose-1P (module M00632, partly present)
Step 1: D-Galactose => alpha-D-Galactose. Reaction R10619.
Step 2: alpha-D-Galactose => alpha-D-Galactose 1-phosphate. Reaction R01092.
Step 3: alpha-D-Galactose 1-phosphate + UDP-glucose <=> UDP-alpha-D-galactose + D-Glucose 1-phosphate. UDP-glucose + alpha-D-Galactose 1-phosphate <=> D-Glucose 1-phosphate + UDP-alpha-D-galactose (R00955, EC 2.7.7.12). Catalysed by UDPglucose--hexose-1-phosphate uridylyltransferase: galT (L3J17_02455), galT (L3J17_15560).
Step 4: UDP-alpha-D-galactose <=> UDP-glucose. UDP-glucose <=> UDP-alpha-D-galactose (R00291, EC 5.1.3.2). Catalysed by UDP-glucose 4-epimerase: L3J17_01775.

Further reactions
D-Tagatose 6-phosphate <=> D-Tagatose 1,6-bisphosphate. D-Tagatose 6-phosphate + ATP <=> D-Tagatose 1,6-bisphosphate + ADP (R03236, EC 2.7.1.11). Catalysed by 6-phosphofructokinase 2: L3J17_15500; ATP-dependent phosphofructokinase / diphosphate-dependent phosphofructokinase: L3J17_09890.
D-Tagatose 6-phosphate <=> D-Tagatose 1,6-bisphosphate. CTP + D-Tagatose 6-phosphate <=> CDP + D-Tagatose 1,6-bisphosphate (R03237, EC 2.7.1.11). Catalysed by 6-phosphofructokinase 2: L3J17_15500.
D-Tagatose 6-phosphate <=> D-Tagatose 1,6-bisphosphate. UTP + D-Tagatose 6-phosphate <=> UDP + D-Tagatose 1,6-bisphosphate (R03238, EC 2.7.1.11). Catalysed by 6-phosphofructokinase 2: L3J17_15500.
D-Tagatose 6-phosphate <=> D-Tagatose 1,6-bisphosphate. ITP + D-Tagatose 6-phosphate <=> IDP + D-Tagatose 1,6-bisphosphate (R03239, EC 2.7.1.11). Catalysed by 6-phosphofructokinase 2: L3J17_15500.
alpha-D-Glucose <=> alpha-D-Glucose 6-phosphate. ATP + alpha-D-Glucose <=> ADP + alpha-D-Glucose 6-phosphate (R01786, EC 2.7.1.2). Catalysed by glucokinase: L3J17_05035.
D-Glucose 1-phosphate <=> UDP-glucose. UTP + D-Glucose 1-phosphate <=> Diphosphate + UDP-glucose (R00289, EC 2.7.7.9). Catalysed by UTP---glucose-1-phosphate uridylyltransferase: L3J17_14320.
